Siroheme biosynthesis in Tilletiopsis washingtonensis

Class: Porphyrin-containing compound metabolism. Proteins placed by automatic annotation (unreviewed entries).

Sub-pathway: sirohydrochlorin from precorrin-2
Step 1 of 1: precorrin-2 dehydrogenase (EC 1.3.1.76). Genes: FA09DRAFT_329861 (A0A316ZBE6)
  precorrin-2 + NAD(+) = sirohydrochlorin + NADH + 2 H(+) [RHEA:15613]
